EMBL GEMs Pseudonocardia autotrophica NRRL B 16064: Transport, Inner Membrane
Organism: Pseudonocardia autotrophica NRRL B 16064
138 reactions and 92 genes.
The model file names no subsystems; reactions are grouped by the subsystem or pathway that their identifiers have in BiGG, VMH, KEGG or MetaCyc, so a group may be only a fragment of its pathway.

1. 1,2 diacylglycerol transport via flipping (periplasm to cytoplasm, n-C16:0) (12DGR160tipp)
   1,2-Diacyl-sn-glycerol (dihexadecanoyl, n-C16:0) [periplasm] → 1,2-Diacyl-sn-glycerol (dihexadecanoyl, n-C16:0) [cytosol]

2. 1,3-propanediol transporter (facilitated diffusion, periplasm) (13PPDtpp)
   1,3-Propanediol [periplasm] ⇌ 1,3-Propanediol [cytosol]

3. 2-Acyl-sn-glycero-3-phosphatidate (n-C14:1) transporter via facilitated diffusion (periplasm) (2AGPA141tipp)
   2-tetradec-7-enoyl-sn-glycerol 3-phosphate [periplasm] → 2-tetradec-7-enoyl-sn-glycerol 3-phosphate [cytosol]

4. 2-Acyl-sn-glycero-3-phosphoethanolamine (n-C12:0) transporter via facilitated diffusion (periplasm) (2AGPE120tipp)
   2-Acyl-sn-glycero-3-phosphoethanolamine (n-C12:0) [periplasm] → 2-Acyl-sn-glycero-3-phosphoethanolamine (n-C12:0) [cytosol]

5. 2-Acyl-sn-glycero-3-phosphoethanolamine (n-C14:0) transporter via facilitated diffusion (periplasm) (2AGPE140tipp)
   2-Acyl-sn-glycero-3-phosphoethanolamine (n-C14:0) [periplasm] → 2-Acyl-sn-glycero-3-phosphoethanolamine (n-C14:0) [cytosol]

6. 2-Acyl-sn-glycero-3-phosphoethanolamine (n-C14:1) transporter via facilitated diffusion (periplasm) (2AGPE141tipp)
   2-Acyl-sn-glycero-3-phosphoethanolamine (n-C14:1) [periplasm] → 2-Acyl-sn-glycero-3-phosphoethanolamine (n-C14:1) [cytosol]

7. 2-Acyl-sn-glycero-3-phosphoethanolamine (n-C16:0) transporter via facilitated diffusion (periplasm) (2AGPE160tipp)
   2-Acyl-sn-glycero-3-phosphoethanolamine (n-C16:0) [periplasm] → 2-Acyl-sn-glycero-3-phosphoethanolamine (n-C16:0) [cytosol]

8. 2-Acyl-sn-glycero-3-phosphoethanolamine (n-C16:1) transporter via facilitated diffusion (periplasm) (2AGPE161tipp)
   2-Acyl-sn-glycero-3-phosphoethanolamine (n-C16:1) [periplasm] → 2-Acyl-sn-glycero-3-phosphoethanolamine (n-C16:1) [cytosol]

9. 2-Acyl-sn-glycero-3-phosphoethanolamine (n-C18:0) transporter via facilitated diffusion (periplasm) (2AGPE180tipp)
   2-Acyl-sn-glycero-3-phosphoethanolamine (n-C18:0) [periplasm] → 2-Acyl-sn-glycero-3-phosphoethanolamine (n-C18:0) [cytosol]

10. 2-Acyl-sn-glycero-3-phosphoethanolamine (n-C18:1) transporter via facilitated diffusion (periplasm) (2AGPE181tipp)
   2-Acyl-sn-glycero-3-phosphoethanolamine (n-C18:1) [periplasm] → 2-Acyl-sn-glycero-3-phosphoethanolamine (n-C18:1) [cytosol]

11. 2-Acyl-sn-glycero-3-phosphoglycerol (n-C12:0) transporter via facilitated diffusion (periplasm) (2AGPG120tipp)
   2-Acyl-sn-glycero-3-phosphoglycerol (n-C12:0) [periplasm] → 2-Acyl-sn-glycero-3-phosphoglycerol (n-C12:0) [cytosol]

12. 2-Acyl-sn-glycero-3-phosphoglycerol (n-C14:0) transporter via facilitated diffusion (periplasm) (2AGPG140tipp)
   2-Acyl-sn-glycero-3-phosphoglycerol (n-C14:0) [periplasm] → 2-Acyl-sn-glycero-3-phosphoglycerol (n-C14:0) [cytosol]

13. 2-Acyl-sn-glycero-3-phosphoglycerol (n-C14:1) transporter via facilitated diffusion (periplasm) (2AGPG141tipp)
   2-Acyl-sn-glycero-3-phosphoglycerol (n-C14:1) [periplasm] → 2-Acyl-sn-glycero-3-phosphoglycerol (n-C14:1) [cytosol]

14. 2-Acyl-sn-glycero-3-phosphoglycerol (n-C16:0) transporter via facilitated diffusion (periplasm) (2AGPG160tipp)
   2-Acyl-sn-glycero-3-phosphoglycerol (n-C16:0) [periplasm] → 2-Acyl-sn-glycero-3-phosphoglycerol (n-C16:0) [cytosol]

15. 2-Acyl-sn-glycero-3-phosphoglycerol (n-C16:1) transporter via facilitated diffusion (periplasm) (2AGPG161tipp)
   2-Acyl-sn-glycero-3-phosphoglycerol (n-C16:1) [periplasm] → 2-Acyl-sn-glycero-3-phosphoglycerol (n-C16:1) [cytosol]

16. 2-Acyl-sn-glycero-3-phosphoglycerol (n-C18:0) transporter via facilitated diffusion (periplasm) (2AGPG180tipp)
   2-Acyl-sn-glycero-3-phosphoglycerol (n-C18:0) [periplasm] → 2-Acyl-sn-glycero-3-phosphoglycerol (n-C18:0) [cytosol]

17. 2-Acyl-sn-glycero-3-phosphoglycerol (n-C18:1) transporter via facilitated diffusion (periplasm) (2AGPG181tipp)
   2-Acyl-sn-glycero-3-phosphoglycerol (n-C18:1) [periplasm] → 2-Acyl-sn-glycero-3-phosphoglycerol (n-C18:1) [cytosol]

18. H+/Isovalerate symport (periplasm) (3MBt2pp)
   H+ [periplasm] + 3-Methylbutanoic acid [periplasm] → H+ [cytosol] + 3-Methylbutanoic acid [cytosol]
   Genes: WP_081923903.1

19. Na+/Isovalerate symport (periplasm) (3MBt4pp)
   Sodium [periplasm] + 3-Methylbutanoic acid [periplasm] → Sodium [cytosol] + 3-Methylbutanoic acid [cytosol]
   Genes: WP_081923903.1

20. 3OXOADPt LPAREN pp RPAREN (3OXOADPt_pp)
   H+ [periplasm] + 3-Oxoadipate [periplasm] ⇌ H+ [cytosol] + 3-Oxoadipate [cytosol]
   Genes: WP_051738050.1

21. 4-hydroxybenzoaldehyde transport in via proton symport  (periplasm) (4HBALDt2pp)
   H+ [periplasm] + 4-Hydroxybenzaldehyde [periplasm] → H+ [cytosol] + 4-Hydroxybenzaldehyde [cytosol]

22. 4 hydroxyphenylacetate transport in via proton symport periplasm (4HOXPACt2pp)
   H+ [periplasm] + 4-Hydroxyphenylacetate [periplasm] → H+ [cytosol] + 4-Hydroxyphenylacetate [cytosol]
   Genes: WP_037049115.1 or WP_037050571.1 or WP_051738006.1

23. Acetate reversible transport via proton symport (periplasm) (ACt2rpp)
   Acetate [periplasm] + H+ [periplasm] ⇌ Acetate [cytosol] + H+ [cytosol]
   Genes: WP_081923903.1 or WP_081924203.1

24. Na+/Acetate symport (periplasm) (ACt4pp)
   Acetate [periplasm] + Sodium [periplasm] ⇌ Acetate [cytosol] + Sodium [cytosol]
   Genes: WP_037050679.1 or WP_081923903.1

25. Adenine transport via proton symport (reversible) (periplasm) (ADEt2rpp)
   Adenine [periplasm] + H+ [periplasm] ⇌ Adenine [cytosol] + H+ [cytosol]
   Genes: WP_081924675.1

26. 2-oxoglutarate reversible transport via symport (periplasm) (AKGt2rpp)
   2-Oxoglutarate [periplasm] + H+ [periplasm] ⇌ 2-Oxoglutarate [cytosol] + H+ [cytosol]
   Genes: WP_037051117.1

27. D-alanyl-D-alanine (DalaDala) transport via ABC system (periplasm) (ALAALAabcpp)
   ATP [cytosol] + H2O [cytosol] + D-Alanyl-D-alanine [periplasm] → ADP [cytosol] + D-Alanyl-D-alanine [cytosol] + H+ [cytosol] + Phosphate [cytosol]
   Genes: (WP_037041016.1 and WP_037047451.1 and WP_037048533.1 and WP_037048536.1 and WP_081923827.1) or (WP_037041016.1 and WP_037048533.1 and WP_037048536.1 and WP_051736806.1 and WP_081923827.1) or (WP_037045841.1 and WP_037051791.1 and WP_051737448.1 and WP_081924138.1 and WP_081924149.1) or (WP_037045841.1 and WP_037051791.1 and WP_051737448.1 and WP_081924149.1 and WP_081924155.1) or (WP_037048533.1 and WP_037048536.1 and WP_037051791.1 and WP_051736806.1 and WP_081923827.1)

28. Allantoin transport in via proton symport (periplasm) (ALLTNt2rpp)
   Allantoin [periplasm] + H+ [periplasm] ⇌ Allantoin [cytosol] + H+ [cytosol]
   Genes: WP_051736934.1

29. L-arabinose transport via proton antiport (periplasm) (ARBt3ipp)
   L-Arabinose [cytosol] + H+ [periplasm] → H+ [cytosol] + L-Arabinose [periplasm]
   Genes: WP_081924300.1

30. L-arginine transport via ABC system (periplasm) (ARGabcpp), EC 3.6.3.21
   ATP [cytosol] + H2O [cytosol] + L-Arginine [periplasm] → ADP [cytosol] + L-Arginine [cytosol] + H+ [cytosol] + Phosphate [cytosol]
   Genes: WP_037042012.1 and WP_081923894.1

31. Arginine/ornithine antiporter (periplasm) (ARGORNt7pp)
   Ornithine [cytosol] + L-Arginine [periplasm] ⇌ L-Arginine [cytosol] + Ornithine [periplasm]
   Genes: WP_037039132.1

32. Arsenite transporter via sodium antiport (periplasm) (ASO3t4pp)
   Arsenite [cytosol] + Sodium [periplasm] → Sodium [cytosol] + Arsenite [periplasm]
   Genes: WP_037052923.1

33. Arsenite efflux via ATP hydrolysis (periplasm) (ASO3t8pp), EC 3.6.3.16
   Arsenite [cytosol] + ATP [cytosol] + H2O [cytosol] → ADP [cytosol] + H+ [cytosol] + Phosphate [cytosol] + Arsenite [periplasm]
   Genes: WP_037047339.1

34. Aspartate transport via proton symport (2 H) (periplasm) (ASPt2_2pp)
   L-Aspartate [periplasm] + 2 H+ [periplasm] → L-Aspartate [cytosol] + 2 H+ [cytosol]
   Genes: WP_081924203.1

35. Butanesulfonate transport via ABC system (periplasm) (BUTSO3abcpp)
   ATP [cytosol] + H2O [cytosol] + Butanesulfonate [periplasm] → ADP [cytosol] + Butanesulfonate [cytosol] + H+ [cytosol] + Phosphate [cytosol]
   Genes: (WP_037040674.1 and WP_081923740.1 and WP_081924560.1) or (WP_037049143.1 and WP_037049146.1 and WP_081924543.1)

36. Butyrate transport via proton symport, reversible (periplasm) (BUTt2rpp)
   Butyrate (n-C4:0) [periplasm] + H+ [periplasm] ⇌ Butyrate (n-C4:0) [cytosol] + H+ [cytosol]
   Genes: WP_081923903.1

37. Butyrate transport via sodium symport (periplasm) (BUTt4pp)
   Butyrate (n-C4:0) [periplasm] + Sodium [periplasm] → Butyrate (n-C4:0) [cytosol] + Sodium [cytosol]
   Genes: WP_081923903.1

38. Benzoate transport in via proton symport (periplasm) (BZt1pp)
   H+ [periplasm] + Benzoate [periplasm] → H+ [cytosol] + Benzoate [cytosol]
   Genes: WP_081923815.1 or WP_081924203.1

39. L-Cysteinylglycine (Cys-Gly) transport via ABC system (periplasm) (CGLYabcpp)
   ATP [cytosol] + H2O [cytosol] + Cys-Gly [periplasm] → ADP [cytosol] + Cys-Gly [cytosol] + H+ [cytosol] + Phosphate [cytosol]
   Genes: (WP_037041016.1 and WP_037047451.1 and WP_037048533.1 and WP_037048536.1 and WP_081923827.1) or (WP_037041016.1 and WP_037048533.1 and WP_037048536.1 and WP_051736806.1 and WP_081923827.1) or (WP_037048533.1 and WP_037048536.1 and WP_037051791.1 and WP_051736806.1 and WP_081923827.1)

40. Choline transport via ABC system (periplasm) (CHLabcpp)
   ATP [cytosol] + H2O [cytosol] + Choline [periplasm] → ADP [cytosol] + Choline [cytosol] + H+ [cytosol] + Phosphate [cytosol]
   Genes: WP_037047384.1 and WP_037047387.1 and WP_037047490.1

41. L-carnitine transport via ABC system (periplasm) (CRNabcpp)
   ATP [cytosol] + H2O [cytosol] + L-Carnitine [periplasm] → ADP [cytosol] + L-Carnitine [cytosol] + H+ [cytosol] + Phosphate [cytosol]
   Genes: WP_037047384.1 and WP_037047387.1 and WP_037047490.1

42. L-carnitine outward transport (H+ antiport) (CRNt2rpp)
   L-Carnitine [periplasm] + H+ [periplasm] ⇌ L-Carnitine [cytosol] + H+ [cytosol]
   Genes: WP_051737741.1 or WP_081924122.1

43. D-carnitine outward transport (H+ antiport) (CRNDt2rpp)
   D-Carnitine [periplasm] + H+ [periplasm] ⇌ D-Carnitine [cytosol] + H+ [cytosol]
   Genes: WP_051737741.1 or WP_081924122.1

44. Crotonobetaine transport via ABC system (periplasm) (CTBTabcpp)
   ATP [cytosol] + H2O [cytosol] + Crotonobetaine [periplasm] → ADP [cytosol] + Crotonobetaine [cytosol] + H+ [cytosol] + Phosphate [cytosol]

45. Cronobetaine outward transport (H+ antiport) (CTBTt2rpp)
   Crotonobetaine [periplasm] + H+ [periplasm] ⇌ Crotonobetaine [cytosol] + H+ [cytosol]
   Genes: WP_051737741.1 or WP_081924122.1

46. D-arabinose transport via proton antiport (periplasm) (DARBt3ipp)
   H+ [periplasm] + D Arabinose [cytosol] → H+ [cytosol] + D Arabinose [periplasm]
   Genes: WP_037047168.1 or WP_081924300.1

47. 2-dehydro-3-deoxy-D-gluconate transport via proton symport, reversible (periplasm) (DDGLCNt2rpp)
   2-Dehydro-3-deoxy-D-gluconate [periplasm] + H+ [periplasm] ⇌ 2-Dehydro-3-deoxy-D-gluconate [cytosol] + H+ [cytosol]
   Genes: WP_081924514.1

48. D-lactate transport via proton symport (periplasm) (D_LACt2pp)
   H+ [periplasm] + D-Lactate [periplasm] ⇌ H+ [cytosol] + D-Lactate [cytosol]
   Genes: WP_051737552.1

49. Ethanesulfonate transport via ABC system (periplasm) (ETHSO3abcpp)
   ATP [cytosol] + H2O [cytosol] + Ethanesulfonate [periplasm] → ADP [cytosol] + Ethanesulfonate [cytosol] + H+ [cytosol] + Phosphate [cytosol]
   Genes: (WP_037040668.1 and WP_037040674.1 and WP_081923740.1) or (WP_037040674.1 and WP_081923740.1 and WP_081924560.1) or (WP_037049143.1 and WP_037049146.1 and WP_081924543.1)

50. Iron (II) transport via ABC system (GTP) (periplasm) (FE2Gabcpp)
   GTP [cytosol] + H2O [cytosol] + Fe2+ [periplasm] → Fe2+ [cytosol] + GDP [cytosol] + H+ [cytosol] + Phosphate [cytosol]
   Genes: WP_081923964.1

51. Iron (III) transport via ABC system (GTP) (periplasm) (FE3Gabcpp)
   GTP [cytosol] + H2O [cytosol] + Fe3+ [periplasm] → Fe3+ [cytosol] + GDP [cytosol] + H+ [cytosol] + Phosphate [cytosol]
   Genes: WP_081923964.1

52. Enterochelin transport2 via ABC system periplasm (FEENTER2tpp)
   ATP [cytosol] + Enterochelin [cytosol] + H2O [cytosol] → ADP [cytosol] + H+ [cytosol] + Phosphate [cytosol] + Enterochelin [periplasm]
   Genes: WP_037053232.1

53. Enterochelin transport (secretion) (FEENTERtpp)
   Enterochelin [cytosol] + H+ [periplasm] → H+ [cytosol] + Enterochelin [periplasm]
   Genes: WP_051736460.1

54. Fumarate transport via proton symport (2 H) (periplasm) (FUMt2_2pp)
   Fumarate [periplasm] + 2 H+ [periplasm] → Fumarate [cytosol] + 2 H+ [cytosol]
   Genes: WP_081924203.1

55. L-galactonate transport via proton symport (periplasm) (GALCTNLt2pp)
   L-Galactonate [periplasm] + H+ [periplasm] → L-Galactonate [cytosol] + H+ [cytosol]
   Genes: WP_037040680.1 or WP_051737197.1 or WP_051738006.1

56. D-galactose transport in via proton symport (periplasm) (GALt2pp)
   D-Galactose [periplasm] + H+ [periplasm] → D-Galactose [cytosol] + H+ [cytosol]
   Genes: WP_081924474.1

57. D-gluconate transport via proton symport, reversible (periplasm) (GLCNt2rpp)
   D-Gluconate [periplasm] + H+ [periplasm] ⇌ D-Gluconate [cytosol] + H+ [cytosol]
   Genes: WP_037044341.1

58. D-glucose transport in via proton symport (periplasm) (GLCt2pp)
   D-Glucose [periplasm] + H+ [periplasm] → D-Glucose [cytosol] + H+ [cytosol]
   Genes: WP_081924474.1

59. D-glucuronate transport via proton symport, reversible (periplasm) (GLCURt2rpp)
   D-Glucuronate [periplasm] + H+ [periplasm] ⇌ D-Glucuronate [cytosol] + H+ [cytosol]
   Genes: WP_081923790.1 or WP_081924514.1

60. Glycine betaine transport via ABC system (periplasm) (GLYBabcpp)
   ATP [cytosol] + H2O [cytosol] + Glycine betaine [periplasm] → ADP [cytosol] + Glycine betaine [cytosol] + H+ [cytosol] + Phosphate [cytosol]
   Genes: WP_037047384.1 and WP_037047387.1 and WP_037047490.1

61. Glycine betaine transport via proton symport (periplasm) (GLYBt2pp)
   Glycine betaine [periplasm] + H+ [periplasm] → Glycine betaine [cytosol] + H+ [cytosol]
   Genes: WP_051737741.1

62. Glycolate transport via proton symport, reversible (periplasm) (GLYCLTt2rpp)
   Glycolate [periplasm] + H+ [periplasm] ⇌ Glycolate [cytosol] + H+ [cytosol]
   Genes: WP_051737552.1

63. Glycolate transport via sodium symport (periplasm) (GLYCLTt4pp)
   Glycolate [periplasm] + Sodium [periplasm] → Glycolate [cytosol] + Sodium [cytosol]
   Genes: WP_037050679.1

64. Glycerol transport via channel (periplasm) (GLYCtpp)
   Glycerol [cytosol] ⇌ Glycerol [periplasm]
   Genes: WP_037049022.1 (can also be spontaneous)

65. H2O transport via diffusion (periplasm) (H2Otpp)
   H2O [periplasm] ⇌ H2O [cytosol]
   Genes: none (spontaneous)

66. Hexanoate transport via proton symport, reversible (periplasm) (HEXt2rpp)
   H+ [periplasm] + Hexanoate (n-C6:0) [periplasm] ⇌ H+ [cytosol] + Hexanoate (n-C6:0) [cytosol]

67. L-isoleucine transport via ABC system (periplasm) (ILEabcpp)
   ATP [cytosol] + H2O [cytosol] + L-Isoleucine [periplasm] → ADP [cytosol] + H+ [cytosol] + L-Isoleucine [cytosol] + Phosphate [cytosol]
   Genes: (WP_037043787.1 and WP_037044183.1 and WP_037044184.1 and WP_037044489.1 and WP_037048118.1) or (WP_037043787.1 and WP_037044183.1 and WP_037044489.1 and WP_037048118.1 and WP_037048834.1) or (WP_037044180.1 and WP_037044183.1 and WP_037044184.1 and WP_037044489.1 and WP_051737216.1) or (WP_037044184.1 and WP_037048703.1 and WP_051737791.1 and WP_081924549.1 and WP_081924580.1)

68. Na+/myo-inositol symporter (periplasm) (INOSTt4pp)
   Myo-Inositol [periplasm] + Sodium [periplasm] → Myo-Inositol [cytosol] + Sodium [cytosol]
   Genes: WP_037048130.1

69. Isethionate transport via ABC system (periplasm) (ISETACabcpp)
   ATP [cytosol] + H2O [cytosol] + Isethionic acid [periplasm] → ADP [cytosol] + H+ [cytosol] + Isethionic acid [cytosol] + Phosphate [cytosol]
   Genes: (WP_037040668.1 and WP_037040674.1 and WP_081923740.1) or (WP_037040674.1 and WP_081923740.1 and WP_081924560.1) or (WP_037049143.1 and WP_037049146.1 and WP_081924543.1)

70. Lactose transport via proton aniport (periplasm) (LCTSt3ipp)
   Lactose [cytosol] + H+ [periplasm] → H+ [cytosol] + Lactose [periplasm]
   Genes: WP_081924300.1

71. L-leucine transport via ABC system (periplasm) (LEUabcpp)
   ATP [cytosol] + H2O [cytosol] + L-Leucine [periplasm] → ADP [cytosol] + H+ [cytosol] + L-Leucine [cytosol] + Phosphate [cytosol]
   Genes: (WP_037044183.1 and WP_037044184.1 and WP_037044489.1 and WP_037048118.1) or (WP_037043787.1 and WP_037044183.1 and WP_037044184.1 and WP_037044489.1 and WP_037048118.1) or (WP_037043787.1 and WP_037044183.1 and WP_037044489.1 and WP_037048118.1 and WP_037048834.1) or (WP_037044180.1 and WP_037044183.1 and WP_037044184.1 and WP_037044489.1 and WP_037048118.1) or (WP_037044180.1 and WP_037044183.1 and WP_037044184.1 and WP_037044489.1 and WP_051737216.1) or (WP_037044184.1 and WP_037048703.1 and WP_051737791.1 and WP_081924549.1 and WP_081924580.1)

72. L-lactate reversible transport via proton symport (periplasm) (L_LACt2rpp)
   H+ [periplasm] + L-Lactate [periplasm] ⇌ H+ [cytosol] + L-Lactate [cytosol]
   Genes: WP_051737552.1

73. D-Malate transport via proton symport (2 H) (periplasm) (MALDt2_2pp)
   2 H+ [periplasm] + D-Malate [periplasm] → 2 H+ [cytosol] + D-Malate [cytosol]
   Genes: WP_081924203.1

74. Malate transport via proton symport (2 H) (periplasm) (MALt2_2pp)
   2 H+ [periplasm] + L-Malate [periplasm] → 2 H+ [cytosol] + L-Malate [cytosol]
   Genes: WP_081924203.1

75. Manganese (Mn+2) transport in via proton symport (periplasm) (MNt2pp)
   H+ [periplasm] + Mn2+ [periplasm] → H+ [cytosol] + Mn2+ [cytosol]
   Genes: WP_037047715.1

76. Oxaloacetate transport via proton symport 2 H  periplasm (OAAt2_2pp)
   2 H+ [periplasm] + Oxaloacetate [periplasm] → 2 H+ [cytosol] + Oxaloacetate [cytosol]
   Genes: WP_037050290.1 or WP_081924203.1

77. Orotate transport via proton symport (2 H) (periplasm) (OROTt2_2pp)
   2 H+ [periplasm] + Orotate [periplasm] → 2 H+ [cytosol] + Orotate [cytosol]
   Genes: WP_081924203.1

78. Phosphatidate transport via ABC system (n-C14:1, periplasm) (PA141abcpp)
   ATP [cytosol] + H2O [cytosol] + 1,2-ditetradec-7-enoyl-sn-glycerol 3-phosphate [cytosol] → ADP [cytosol] + H+ [cytosol] + Phosphate [cytosol] + 1,2-ditetradec-7-enoyl-sn-glycerol 3-phosphate [periplasm]
   Genes: WP_081924097.1 or WP_081924335.1

79. Phenylacetic acid transport via sodium symport MSF (PACt3)
   Sodium [periplasm] + Phenylacetic acid [periplasm] ⇌ Sodium [cytosol] + Phenylacetic acid [cytosol]
   Genes: WP_037050679.1

80. Phosphatidylethanolamine transport via ABC system (n-C12:0, periplasm) (PE120abcpp)
   ATP [cytosol] + H2O [cytosol] + Phosphatidylethanolamine (didodecanoyl, n-C12:0) [cytosol] → ADP [cytosol] + H+ [cytosol] + Phosphate [cytosol] + Phosphatidylethanolamine (didodecanoyl, n-C12:0) [periplasm]
   Genes: WP_037038927.1 or WP_081924097.1 or WP_081924335.1

81. Phosphatidylethanolamine transport via ABC system (n-C14:0, periplasm) (PE140abcpp)
   ATP [cytosol] + H2O [cytosol] + Phosphatidylethanolamine (ditetradecanoyl, n-C14:0) [cytosol] → ADP [cytosol] + H+ [cytosol] + Phosphate [cytosol] + Phosphatidylethanolamine (ditetradecanoyl, n-C14:0) [periplasm]
   Genes: WP_081924097.1 or WP_081924335.1

82. Phosphatidylethanolamine transport via ABC system (n-C14:1, periplasm) (PE141abcpp)
   ATP [cytosol] + H2O [cytosol] + Phosphatidylethanolamine (ditetradec-7-enoyl, n-C14:1) [cytosol] → ADP [cytosol] + H+ [cytosol] + Phosphate [cytosol] + Phosphatidylethanolamine (ditetradec-7-enoyl, n-C14:1) [periplasm]
   Genes: WP_081924097.1 or WP_081924335.1

83. Phosphatidylethanolamine transport via ABC system (n-C16:0, periplasm) (PE160abcpp)
   ATP [cytosol] + H2O [cytosol] + Phosphatidylethanolamine (dihexadecanoyl, n-C16:0) [cytosol] → ADP [cytosol] + H+ [cytosol] + Phosphate [cytosol] + Phosphatidylethanolamine (dihexadecanoyl, n-C16:0) [periplasm]
   Genes: WP_037038927.1 or WP_081924097.1 or WP_081924335.1

84. Phosphatidylethanolamine transport via ABC system (n-C16:1, periplasm) (PE161abcpp)
   ATP [cytosol] + H2O [cytosol] + Phosphatidylethanolamine (dihexadec-9enoyl, n-C16:1) [cytosol] → ADP [cytosol] + H+ [cytosol] + Phosphate [cytosol] + Phosphatidylethanolamine (dihexadec-9enoyl, n-C16:1) [periplasm]
   Genes: WP_037038927.1 or WP_081924097.1 or WP_081924335.1

85. Phosphatidylethanolamine transport via ABC system (n-C18:0, periplasm) (PE180abcpp)
   ATP [cytosol] + H2O [cytosol] + Phosphatidylethanolamine (dioctadecanoyl, n-C18:0) [cytosol] → ADP [cytosol] + H+ [cytosol] + Phosphate [cytosol] + Phosphatidylethanolamine (dioctadecanoyl, n-C18:0) [periplasm]
   Genes: WP_037038927.1 or WP_081924097.1 or WP_081924335.1

86. Phosphatidylethanolamine transport via ABC system (n-C18:1, periplasm) (PE181abcpp)
   ATP [cytosol] + H2O [cytosol] + Phosphatidylethanolamine (dioctadec-11-enoyl, n-C18:1) [cytosol] → ADP [cytosol] + H+ [cytosol] + Phosphate [cytosol] + Phosphatidylethanolamine (dioctadec-11-enoyl, n-C18:1) [periplasm]
   Genes: WP_037038927.1 or WP_081924097.1 or WP_081924335.1

87. Phosphatidylglycerol transport via ABC system (n-C12:0, periplasm) (PG120abcpp)
   ATP [cytosol] + H2O [cytosol] + Phosphatidylglycerol (didodecanoyl, n-C12:0) [cytosol] → ADP [cytosol] + H+ [cytosol] + Phosphate [cytosol] + Phosphatidylglycerol (didodecanoyl, n-C12:0) [periplasm]
   Genes: WP_081924097.1 or WP_081924335.1

88. Phosphatidylglycerol transport via ABC system (n-C14:0, periplasm) (PG140abcpp)
   ATP [cytosol] + H2O [cytosol] + Phosphatidylglycerol (ditetradecanoyl, n-C14:0) [cytosol] → ADP [cytosol] + H+ [cytosol] + Phosphate [cytosol] + Phosphatidylglycerol (ditetradecanoyl, n-C14:0) [periplasm]
   Genes: WP_081924097.1 or WP_081924335.1

89. Phosphatidylglycerol transport via ABC system (n-C14:1, periplasm) (PG141abcpp)
   ATP [cytosol] + H2O [cytosol] + Phosphatidylglycerol (ditetradec-7-enoyl, n-C14:1) [cytosol] → ADP [cytosol] + H+ [cytosol] + Phosphate [cytosol] + Phosphatidylglycerol (ditetradec-7-enoyl, n-C14:1) [periplasm]
   Genes: WP_081924097.1 or WP_081924335.1

90. Phosphatidylglycerol transport via ABC system (n-C16:0, periplasm) (PG160abcpp)
   ATP [cytosol] + H2O [cytosol] + Phosphatidylglycerol (dihexadecanoyl, n-C16:0) [cytosol] → ADP [cytosol] + H+ [cytosol] + Phosphate [cytosol] + Phosphatidylglycerol (dihexadecanoyl, n-C16:0) [periplasm]
   Genes: WP_081924097.1 or WP_081924335.1

91. Phosphatidylglycerol transport via ABC system (n-C16:1, periplasm) (PG161abcpp)
   ATP [cytosol] + H2O [cytosol] + Phosphatidylglycerol (dihexadec-9-enoyl, n-C16:1) [cytosol] → ADP [cytosol] + H+ [cytosol] + Phosphate [cytosol] + Phosphatidylglycerol (dihexadec-9-enoyl, n-C16:1) [periplasm]
   Genes: WP_081924097.1 or WP_081924335.1

92. Phosphatidylglycerol transport via ABC system (n-C18:0, periplasm) (PG180abcpp)
   ATP [cytosol] + H2O [cytosol] + Phosphatidylglycerol (dioctadecanoyl, n-C18:0) [cytosol] → ADP [cytosol] + H+ [cytosol] + Phosphate [cytosol] + Phosphatidylglycerol (dioctadecanoyl, n-C18:0) [periplasm]
   Genes: WP_081924097.1 or WP_081924335.1

93. Phosphatidylglycerol transport via ABC system (n-C18:1, periplasm) (PG181abcpp)
   ATP [cytosol] + H2O [cytosol] + Phosphatidylglycerol (dioctadec-11-enoyl, n-C18:1) [cytosol] → ADP [cytosol] + H+ [cytosol] + Phosphate [cytosol] + Phosphatidylglycerol (dioctadec-11-enoyl, n-C18:1) [periplasm]
   Genes: WP_081924097.1 or WP_081924335.1

94. Phosphatidylglycerophosphate transport via ABC system (n-C12:0, periplasm) (PGP120abcpp)
   ATP [cytosol] + H2O [cytosol] + Phosphatidylglycerophosphate (didodecanoyl, n-C12:0) [cytosol] → ADP [cytosol] + H+ [cytosol] + Phosphate [cytosol] + Phosphatidylglycerophosphate (didodecanoyl, n-C12:0) [periplasm]
   Genes: WP_037038927.1 or WP_081924097.1 or WP_081924335.1

95. Phosphatidylglycerophosphate transport via ABC system (n-C14:0, periplasm) (PGP140abcpp)
   ATP [cytosol] + H2O [cytosol] + Phosphatidylglycerophosphate (ditetradecanoyl, n-C14:0) [cytosol] → ADP [cytosol] + H+ [cytosol] + Phosphate [cytosol] + Phosphatidylglycerophosphate (ditetradecanoyl, n-C14:0) [periplasm]
   Genes: WP_081924097.1 or WP_081924335.1

96. Phosphatidylglycerophosphate transport via ABC system (n-C16:0, periplasm) (PGP160abcpp)
   ATP [cytosol] + H2O [cytosol] + Phosphatidylglycerophosphate (dihexadecanoyl, n-C16:0) [cytosol] → ADP [cytosol] + H+ [cytosol] + Phosphate [cytosol] + Phosphatidylglycerophosphate (dihexadecanoyl, n-C16:0) [periplasm]
   Genes: WP_037038927.1 or WP_081924097.1 or WP_081924335.1

97. Phosphatidylglycerophosphate transport via ABC system (n-C16:1, periplasm) (PGP161abcpp)
   ATP [cytosol] + H2O [cytosol] + Phosphatidylglycerophosphate (dihexadec-9-enoyl, n-C16:1) [cytosol] → ADP [cytosol] + H+ [cytosol] + Phosphate [cytosol] + Phosphatidylglycerophosphate (dihexadec-9-enoyl, n-C16:1) [periplasm]
   Genes: WP_037038927.1 or WP_081924097.1 or WP_081924335.1

98. Phosphatidylglycerophosphate transport via ABC system (n-C18:1, periplasm) (PGP181abcpp)
   ATP [cytosol] + H2O [cytosol] + Phosphatidylglycerophosphate (dioctadec-11-enoyl, n-C18:1) [cytosol] → ADP [cytosol] + H+ [cytosol] + Phosphate [cytosol] + Phosphatidylglycerophosphate (dioctadec-11-enoyl, n-C18:1) [periplasm]
   Genes: WP_037038927.1 or WP_081924097.1 or WP_081924335.1

99. Protoheme transport via ABC system (periplasm) (PHEMEabcpp), EC 3.6.3.41
   ATP [cytosol] + H2O [cytosol] + Protoheme [cytosol] → ADP [cytosol] + H+ [cytosol] + Phosphate [cytosol] + Protoheme [periplasm]

100. Inorganic diphosphatase (one proton translocation) (periplasm) (PPA_1pp), EC 3.6.1.1
   H2O [cytosol] + Diphosphate [cytosol] → 2 Phosphate [cytosol] + H+ [periplasm]
   Genes: WP_081924478.1

101. H+/Propionate symporter (periplasm) (PPAt2pp)
   H+ [periplasm] + Propionate (n-C3:0) [periplasm] → H+ [cytosol] + Propionate (n-C3:0) [cytosol]
   Genes: WP_081923903.1

102. Na+/Propionate symporter (periplasm) (PPAt4pp)
   Sodium [periplasm] + Propionate (n-C3:0) [periplasm] → Sodium [cytosol] + Propionate (n-C3:0) [cytosol]
   Genes: WP_081923903.1

103. L-proline transport via ABC system (periplasm) (PROabcpp)
   ATP [cytosol] + H2O [cytosol] + L-Proline [periplasm] → ADP [cytosol] + H+ [cytosol] + Phosphate [cytosol] + L-Proline [cytosol]
   Genes: (WP_037042719.1 and WP_037050456.1) or (WP_037047384.1 and WP_037047387.1 and WP_037047490.1)

104. L-proline reversible transport via proton symport (periplasm) (PROt2rpp)
   H+ [periplasm] + L-Proline [periplasm] ⇌ H+ [cytosol] + L-Proline [cytosol]
   Genes: WP_051737741.1 or WP_081924122.1

105. L-Prolinylglycine (Pro-Gly) transport via ABC system (periplasm) (PROGLYabcpp)
   ATP [cytosol] + H2O [cytosol] + L-Prolinylglycine [periplasm] → ADP [cytosol] + H+ [cytosol] + Phosphate [cytosol] + L-Prolinylglycine [cytosol]
   Genes: (WP_037041016.1 and WP_037047451.1 and WP_037048533.1 and WP_037048536.1 and WP_081923827.1) or (WP_037041016.1 and WP_037048533.1 and WP_037048536.1 and WP_051736806.1 and WP_081923827.1) or (WP_037048533.1 and WP_037048536.1 and WP_037051791.1 and WP_051736806.1 and WP_081923827.1)

106. Putrescine transport via ABC system (periplasm) (PTRCabcpp), EC 3.6.3.31
   ATP [cytosol] + H2O [cytosol] + Putrescine [periplasm] → ADP [cytosol] + H+ [cytosol] + Phosphate [cytosol] + Putrescine [cytosol]
   Genes: WP_051737984.1

107. Putrescine transport in via proton symport (PTRCt2pp)
   H+ [periplasm] + Putrescine [periplasm] → H+ [cytosol] + Putrescine [cytosol]
   Genes: WP_051737675.1

108. P XYLtpp (P_XYLtpp)
   P-methyltoluene [periplasm] ⇌ P-methyltoluene [cytosol]

109. Pyruvate reversible transport via proton symport (periplasm) (PYRt2rpp)
   H+ [periplasm] + Pyruvate [periplasm] ⇌ H+ [cytosol] + Pyruvate [cytosol]
   Genes: WP_081923903.1

110. Pyruvate transport via sodium symport (PYRt4pp)
   Sodium [periplasm] + Pyruvate [periplasm] → Sodium [cytosol] + Pyruvate [cytosol]
   Genes: WP_081923903.1

111. D-ribose transport via ABC system (periplasm) (RIBabcpp), EC 3.6.3.17
   ATP [cytosol] + H2O [cytosol] + D-Ribose [periplasm] → ADP [cytosol] + H+ [cytosol] + Phosphate [cytosol] + D-Ribose [cytosol]
   Genes: WP_037043150.1

112. Salmochelin S4 transport via ABC system periplasm (SALCHS4abcpp)
   ATP [cytosol] + H2O [cytosol] + Salmochelin-S4 [cytosol] → ADP [cytosol] + H+ [cytosol] + Phosphate [cytosol] + Salmochelin-S4 [periplasm]
   Genes: WP_037053232.1

113. Shikimate transport in via proton symport (periplasm) (SKMt2pp)
   H+ [periplasm] + Shikimate [periplasm] → H+ [cytosol] + Shikimate [cytosol]
   Genes: WP_037042307.1 or WP_037054188.1 or WP_051738260.1

114. Sulfoacetate transport via ABC system (periplasm) (SULFACabcpp)
   ATP [cytosol] + H2O [cytosol] + Sulfoacetate [periplasm] → ADP [cytosol] + H+ [cytosol] + Phosphate [cytosol] + Sulfoacetate [cytosol]
   Genes: (WP_037040674.1 and WP_081923740.1 and WP_081924560.1) or (WP_037049143.1 and WP_037049146.1 and WP_081924543.1)

115. D Tartrate facilitated transport periplasm (TARTRDtpp)
   D-tartrate [periplasm] ⇌ D-tartrate [cytosol]

116. UHBZ1t LPAREN pp RPAREN (UHBZ1t_pp)
   H+ [periplasm] + 4-Hydroxybenzoate [periplasm] ⇌ 4-Hydroxybenzoate [cytosol] + H+ [cytosol]
   Genes: WP_051737188.1

117. Urea transport via facilitate diffusion (periplasm) (UREAtpp)
   Urea [periplasm] ⇌ Urea [cytosol]
   Genes: WP_037049022.1

118. L-valine transport via ABC system (periplasm) (VALabcpp)
   ATP [cytosol] + H2O [cytosol] + L-Valine [periplasm] → ADP [cytosol] + H+ [cytosol] + Phosphate [cytosol] + L-Valine [cytosol]
   Genes: (WP_037043787.1 and WP_037044183.1 and WP_037044184.1 and WP_037044489.1 and WP_037048118.1) or (WP_037043787.1 and WP_037044183.1 and WP_037044489.1 and WP_037048118.1 and WP_037048834.1) or (WP_037044180.1 and WP_037044183.1 and WP_037044184.1 and WP_037044489.1 and WP_051737216.1) or (WP_037044184.1 and WP_037048703.1 and WP_051737791.1 and WP_081924549.1 and WP_081924580.1)

119. Vanillateproton symport transport (VANKpp)
   H+ [periplasm] + Vanillate [periplasm] ⇌ H+ [cytosol] + Vanillate [cytosol]
   Genes: WP_037038995.1

120. Vanillinproton symport transport (VNLNpp)
   H+ [periplasm] + Vanillin [periplasm] ⇌ H+ [cytosol] + Vanillin [cytosol]
   Genes: WP_037038995.1

121. 4-aminobutyrate transport in via proton symport (periplasm) (ABUTt2pp)
   4-Aminobutanoate [periplasm] + H+ [periplasm] → 4-Aminobutanoate [cytosol] + H+ [cytosol]
   Genes: WP_081923601.1

122. 4-aminobutyrate/glutamate antiport (periplasm) (GLUABUTt7pp)
   4-Aminobutanoate [cytosol] + L-Glutamate [periplasm] ⇌ L-Glutamate [cytosol] + 4-Aminobutanoate [periplasm]

123. Arsenate reversible transport via symport (periplasm) (ASO4rt2rpp)
   H+ [periplasm] + Arsenate [periplasm] ⇌ Arsenate [cytosol] + H+ [cytosol]
   Genes: WP_037047360.1

124. Arsenate transporter via sodium antiport (periplasm) (ASO4t4pp)
   Arsenate [cytosol] + Sodium [periplasm] → Sodium [cytosol] + Arsenate [periplasm]
   Genes: WP_037052923.1

125. Citrate transport out via proton antiport (periplasm) (CITt3pp)
   Citrate [cytosol] + H+ [periplasm] → H+ [cytosol] + Citrate [periplasm]

126. CITt kt (CITt_kt)
   Citrate [periplasm] + H+ [periplasm] → Citrate [cytosol] + H+ [cytosol]
   Genes: WP_051737888.1

127. L-cysteine uptake via ABC system (periplasm) (CYSabcpp), EC 3.6.3.21
   ATP [cytosol] + H2O [cytosol] + L-Cysteine [periplasm] → ADP [cytosol] + L-Cysteine [cytosol] + H+ [cytosol] + Phosphate [cytosol]
   Genes: WP_037042012.1 and WP_037044738.1 and WP_081923894.1

128. L-cysteine export via facilitated transport (CYStpp)
   L-Cysteine [cytosol] → L-Cysteine [periplasm]
   Genes: WP_081924020.1

129. Glutathione export via ABC system (cytoplasm to periplasm) (GTHRDabc2pp)
   ATP [cytosol] + Reduced glutathione [cytosol] + H2O [cytosol] → ADP [cytosol] + H+ [cytosol] + Phosphate [cytosol] + Reduced glutathione [periplasm]
   Genes: WP_081924589.1

130. Reduced glutathione via ABC system (periplasm) (GTHRDabcpp)
   ATP [cytosol] + H2O [cytosol] + Reduced glutathione [periplasm] → ADP [cytosol] + Reduced glutathione [cytosol] + H+ [cytosol] + Phosphate [cytosol]
   Genes: (WP_037051568.1 and WP_037051791.1 and WP_051736805.1 and WP_081924138.1) or (WP_037051568.1 and WP_051736805.1 and WP_081924138.1 and WP_081924227.1)

131. L-lysine transport via ABC system (periplasm) (LYSabcpp), EC 3.6.3.21
   ATP [cytosol] + H2O [cytosol] + L-Lysine [periplasm] → ADP [cytosol] + H+ [cytosol] + L-Lysine [cytosol] + Phosphate [cytosol]
   Genes: WP_037042012.1 and WP_081923894.1

132. L-lysine transport out via proton antiport (cytoplasm to periplasm) (LYSt3pp)
   L-Lysine [cytosol] + H+ [periplasm] → H+ [cytosol] + L-Lysine [periplasm]
   Genes: WP_037040774.1

133. Melibiose transport in via symport (periplasm) (MELIBt2pp)
   H+ [periplasm] + Melibiose [periplasm] → H+ [cytosol] + Melibiose [cytosol]

134. Melibiose transport in via antiport (periplasm) (MELIBt3ipp)
   Melibiose [cytosol] + H+ [periplasm] → H+ [cytosol] + Melibiose [periplasm]
   Genes: WP_081924300.1

135. Succinate transport via proton symport (2 H) (periplasm) (SUCCt2_2pp)
   2 H+ [periplasm] + Succinate [periplasm] → 2 H+ [cytosol] + Succinate [cytosol]
   Genes: WP_081924203.1

136. Succinate transport out via proton antiport (periplasm) (SUCCt3pp)
   Succinate [cytosol] + H+ [periplasm] → H+ [cytosol] + Succinate [periplasm]

137. L-threonine transport via ABC system (periplasm) (THRabcpp)
   ATP [cytosol] + H2O [cytosol] + L-Threonine [periplasm] → ADP [cytosol] + H+ [cytosol] + Phosphate [cytosol] + L-Threonine [cytosol]
   Genes: (WP_037043787.1 and WP_037044183.1 and WP_037044184.1 and WP_037044489.1 and WP_037048118.1) or (WP_037043787.1 and WP_037044183.1 and WP_037044489.1 and WP_037048118.1 and WP_037048834.1) or (WP_037044180.1 and WP_037044183.1 and WP_037044184.1 and WP_037044489.1 and WP_051737216.1)

138. L-threonine efflux transport via proton antiport (periplasm) (THRt2pp)
   L-Threonine [cytosol] + H+ [periplasm] → H+ [cytosol] + L-Threonine [periplasm]
   Genes: WP_037050290.1

Genes: WP_081923903.1, WP_051738050.1, WP_037049115.1, WP_037050571.1, WP_051738006.1, WP_081923601.1, WP_081924203.1, WP_037050679.1, WP_081924675.1, WP_037051117.1, WP_037041016.1, WP_037047451.1, WP_037048533.1, WP_037048536.1, WP_081923827.1, WP_051736806.1, WP_037045841.1, WP_037051791.1, WP_051737448.1, WP_081924138.1, WP_081924149.1, WP_081924155.1, WP_051736934.1, WP_081924300.1, WP_037042012.1, WP_081923894.1, WP_037039132.1, WP_037052923.1, WP_037047339.1, WP_037047360.1, WP_037040674.1, WP_081923740.1, WP_081924560.1, WP_037049143.1, WP_037049146.1, WP_081924543.1, WP_081923815.1, WP_037047384.1, WP_037047387.1, WP_037047490.1, WP_051737888.1, WP_051737741.1, WP_081924122.1, WP_037044738.1, WP_081924020.1, WP_037047168.1, WP_081924514.1, WP_051737552.1, WP_037040668.1, WP_081923964.1, WP_037053232.1, WP_051736460.1, WP_037040680.1, WP_051737197.1, WP_081924474.1, WP_037044341.1, WP_081923790.1, WP_037049022.1, WP_081924589.1, WP_037051568.1, WP_051736805.1, WP_081924227.1, WP_037043787.1, WP_037044183.1, WP_037044184.1, WP_037044489.1, WP_037048118.1, WP_037048834.1, WP_037044180.1, WP_051737216.1, WP_037048703.1, WP_051737791.1, WP_081924549.1, WP_081924580.1, WP_037048130.1, WP_037040774.1, WP_037047715.1, WP_037050290.1, WP_081924097.1, WP_081924335.1, WP_037038927.1, WP_081924478.1, WP_037042719.1, WP_037050456.1, WP_051737984.1, WP_051737675.1, WP_037043150.1, WP_037042307.1, WP_037054188.1, WP_051738260.1, WP_051737188.1, WP_037038995.1